# Nicotinate and nicotinamide metabolism - Poseidonibacter parvus
KEGG pathway alp00760
Organism: Poseidonibacter parvus (Prokaryotes > Bacteria > Campylobacterota > Poseidonibacter)
Projected from a reference pathway through KEGG orthologs, so not all of it need apply to this organism.
Class: Metabolism > Metabolism of cofactors and vitamins

## NAD biosynthesis, aspartate => quinolinate => NAD (module M00115, partly present)
1) L-Aspartate => Iminoaspartate. L-Aspartate + Oxygen <=> Iminoaspartate + Hydrogen peroxide (R00481, EC 1.4.3.16). Catalysed by L-aspartate oxidase: LPB137_09290.
2) Iminoaspartate => Quinolinate. Quinolinate + 2 H2O + Orthophosphate <=> Iminoaspartate + Glycerone phosphate (R04292, EC 2.5.1.72). Catalysed by quinolinate synthase: LPB137_01875.
3) Quinolinate => Nicotinate D-ribonucleotide. Nicotinate D-ribonucleotide + Diphosphate + CO2 <=> Quinolinate + 5-Phospho-alpha-D-ribose 1-diphosphate (R03348, EC 2.4.2.19). Catalysed by nicotinate-nucleotide pyrophosphorylase (carboxylating): LPB137_01880.
4) Nicotinate D-ribonucleotide <=> Deamino-NAD+. Reaction R03005. No gene is listed for this step.
5) Deamino-NAD+ => NAD+. ATP + Deamino-NAD+ + Ammonia <=> AMP + Diphosphate + NAD+ (R00189, EC 6.3.1.5). Catalysed by NAD+ synthase: LPB137_08150.

## Further reactions
* Nicotinate D-ribonucleotide => Nicotinate D-ribonucleoside. Nicotinate D-ribonucleotide + H2O <=> Nicotinate D-ribonucleoside + Orthophosphate (R03346, EC 3.1.3.5). Catalysed by 5'-nucleotidase: LPB137_10640; 5'/3'-nucleotidase: LPB137_13635.
* NAD+ => NADP+. ATP + NAD+ <=> ADP + NADP+ (R00104, EC 2.7.1.23). Catalysed by NAD+ kinase: LPB137_11550.
* Nicotinamide D-ribonucleotide => Nicotinate D-ribonucleotide. Nicotinamide D-ribonucleotide + H2O <=> Nicotinate D-ribonucleotide + Ammonia (R02322, EC 3.5.1.42). Catalysed by nicotinamide-nucleotide amidase: LPB137_03430.
* Nicotinamide D-ribonucleotide => Nicotinamide-beta-riboside. Nicotinamide D-ribonucleotide + H2O <=> Nicotinamide-beta-riboside + Orthophosphate (R02323, EC 3.1.3.5). Catalysed by 5'-nucleotidase: LPB137_10640; 5'/3'-nucleotidase: LPB137_13635.
